Glycolysis / Gluconeogenesis - Alistipes shahii
KEGG pathway ash00010
Organism: Alistipes shahii (Prokaryotes > Bacteria > Bacteroidota > Alistipes)
The steps and any description are KEGG's general ones. This genome's genes are matched to them by orthology.
Class: Metabolism > Carbohydrate metabolism

Glycolysis is the process of converting glucose into pyruvate and generating small amounts of ATP (energy) and NADH (reducing power). It is a central pathway that produces important precursor metabolites: six-carbon compounds of glucose-6P and fructose-6P and three-carbon compounds of glycerone-P, glyceraldehyde-3P, glycerate-3P, phosphoenolpyruvate, and pyruvate. Acetyl-CoA, another important precursor metabolite, is produced by oxidative decarboxylation of pyruvate. When the enzyme genes of this pathway are examined in completely sequenced genomes, the reaction steps of three-carbon compounds from glycerone-P to pyruvate form a conserved core module, which is found in almost all organisms and which sometimes contains operon structures in bacterial genomes. Gluconeogenesis is a synthesis pathway of glucose from noncarbohydrate precursors. It is essentially a reversal of glycolysis with minor variations of alternative paths.

Glycolysis (Embden-Meyerhof pathway), glucose => pyruvate (module M00001, complete in this genome)
1. alpha-D-Glucose => alpha-D-Glucose 6-phosphate. ATP + alpha-D-Glucose <=> ADP + alpha-D-Glucose 6-phosphate (R01786, EC 2.7.1.2). Catalysed by glucokinase: AL1_01930, AL1_08270, AL1_11040.
2. alpha-D-Glucose 6-phosphate <=> D-Fructose 6-phosphate (R13199, EC 5.3.1.9). Catalysed by glucose-6-phosphate isomerase: AL1_21660.
3. D-Fructose 6-phosphate => D-Fructose 1,6-bisphosphate. ATP + D-Fructose 6-phosphate <=> ADP + D-Fructose 1,6-bisphosphate (R00756, EC 2.7.1.11). Catalysed by 6-phosphofructokinase 1: AL1_31890; ATP-dependent phosphofructokinase / diphosphate-dependent phosphofructokinase: AL1_03080.
4. D-Fructose 1,6-bisphosphate <=> Glycerone phosphate + D-Glyceraldehyde 3-phosphate (R01068, EC 4.1.2.13). Catalysed by fructose-bisphosphate aldolase, class II: AL1_22030; fructose-bisphosphate aldolase, class I: AL1_06580.
5. Glycerone phosphate <=> D-Glyceraldehyde 3-phosphate. D-Glyceraldehyde 3-phosphate <=> Glycerone phosphate (R01015, EC 5.3.1.1). Catalysed by triosephosphate isomerase (TIM): AL1_18110.
6. D-Glyceraldehyde 3-phosphate <=> 3-Phospho-D-glyceroyl phosphate. D-Glyceraldehyde 3-phosphate + Orthophosphate + NAD+ <=> 3-Phospho-D-glyceroyl phosphate + NADH + H+ (R01061, EC 1.2.1.12). Catalysed by glyceraldehyde 3-phosphate dehydrogenase (phosphorylating): AL1_24060.
7. 3-Phospho-D-glyceroyl phosphate <=> 3-Phospho-D-glycerate. ATP + 3-Phospho-D-glycerate <=> ADP + 3-Phospho-D-glyceroyl phosphate (R01512, EC 2.7.2.3). Catalysed by phosphoglycerate kinase: AL1_15750.
8. 3-Phospho-D-glycerate <=> 2-Phospho-D-glycerate. 2-Phospho-D-glycerate <=> 3-Phospho-D-glycerate (R01518, EC 5.4.2.11, 5.4.2.12). Catalysed by 2,3-bisphosphoglycerate-dependent phosphoglycerate mutase: AL1_06560; 2,3-bisphosphoglycerate-independent phosphoglycerate mutase: AL1_03860.
9. 2-Phospho-D-glycerate <=> Phosphoenolpyruvate. 2-Phospho-D-glycerate <=> Phosphoenolpyruvate + H2O (R00658, EC 4.2.1.11). Catalysed by enolase 1/2/3: AL1_23010.
10. Phosphoenolpyruvate => Pyruvate. ATP + Pyruvate <=> ADP + Phosphoenolpyruvate (R00200, EC 2.7.1.40). Catalysed by pyruvate kinase: AL1_14040.

Further reactions
- Oxaloacetate => Phosphoenolpyruvate. ATP + Oxaloacetate <=> ADP + Phosphoenolpyruvate + CO2 (R00341, EC 4.1.1.49). Catalysed by phosphoenolpyruvate carboxykinase (ATP): AL1_10680.
- Pyruvate <=> Acetyl-CoA. 2 Reduced ferredoxin + Acetyl-CoA + CO2 + 2 H+ <=> 2 Oxidized ferredoxin + Pyruvate + CoA (R01196, EC 1.2.7.1, 1.2.7.11). Catalysed by 2-oxoglutarate/2-oxoacid ferredoxin oxidoreductase subunit alpha: AL1_06910; 2-oxoglutarate/2-oxoacid ferredoxin oxidoreductase subunit beta: AL1_00900, AL1_06900; pyruvate-ferredoxin/flavodoxin oxidoreductase: AL1_13430.
- Enzyme N6-(dihydrolipoyl)lysine <=> Enzyme N6-(lipoyl)lysine. Enzyme N6-(dihydrolipoyl)lysine + NAD+ <=> Enzyme N6-(lipoyl)lysine + NADH + H+ (R07618, EC 1.8.1.4). Catalysed by dihydrolipoyl dehydrogenase: AL1_07060.
- alpha-D-Glucose <=> beta-D-Glucose (R01602, EC 5.1.3.3). Catalysed by aldose 1-epimerase: AL1_05240, AL1_11360.
- beta-D-Glucose => beta-D-Glucose 6-phosphate. ATP + beta-D-Glucose <=> ADP + beta-D-Glucose 6-phosphate (R01600, EC 2.7.1.2). Catalysed by glucokinase: AL1_01930, AL1_08270, AL1_11040.
- alpha-D-Glucose 6-phosphate <=> beta-D-Glucose 6-phosphate (R02739, EC 5.3.1.9). Catalysed by glucose-6-phosphate isomerase: AL1_21660.
- alpha-D-Glucose 6-phosphate <=> beta-D-Fructose 6-phosphate (R02740, EC 5.3.1.9). Catalysed by glucose-6-phosphate isomerase: AL1_21660.
- D-Fructose 6-phosphate <=> D-Fructose 1,6-bisphosphate. Diphosphate + D-Fructose 6-phosphate <=> Orthophosphate + D-Fructose 1,6-bisphosphate (R00764, EC 2.7.1.90). Catalysed by ATP-dependent phosphofructokinase / diphosphate-dependent phosphofructokinase: AL1_03080.
- Pyruvate <=> Phosphoenolpyruvate. ATP + Pyruvate + Orthophosphate <=> AMP + Phosphoenolpyruvate + Diphosphate (R00206, EC 2.7.9.1). Catalysed by pyruvate, orthophosphate dikinase: AL1_13210.
- Acetate => Acetyl-CoA. ATP + Acetate + CoA <=> AMP + Diphosphate + Acetyl-CoA (R00235, EC 6.2.1.1). Catalysed by acetyl-CoA synthetase: AL1_32270.
- Acetaldehyde <=> Acetate. Acetaldehyde + NAD+ + H2O <=> Acetate + NADH + H+ (R00710, EC 1.2.1.3). Catalysed by aldehyde dehydrogenase (NAD+): AL1_16690.
- D-Glucose 1-phosphate => alpha-D-Glucose. D-Glucose 1-phosphate + H2O <=> alpha-D-Glucose + Orthophosphate (R00947, EC 3.1.3.10). Catalysed by glucose-1-phosphatase: AL1_03150, AL1_26670.
- D-Glucose 1-phosphate <=> alpha-D-Glucose 6-phosphate (R00959, EC 5.4.2.2). Catalysed by phosphoglucomutase: AL1_27830.

Compounds on the reference map, across all species
Pyruvate; Acetyl-CoA; D-Glucose; Acetate; Oxaloacetate; Thiamin diphosphate; Phosphoenolpyruvate; Acetaldehyde; D-Fructose 6-phosphate; D-Glucose 1-phosphate; Glycerone phosphate; D-Glyceraldehyde 3-phosphate; (S)-Lactate; 3-Phospho-D-glycerate; beta-D-Glucose; 3-Phospho-D-glyceroyl phosphate; alpha-D-Glucose; D-Fructose 1,6-bisphosphate; Ethanol; 2-Phospho-D-glycerate; alpha-D-Glucose 6-phosphate; 2,3-Bisphospho-D-glycerate; beta-D-Glucose 6-phosphate; Salicin; 2-(alpha-Hydroxyethyl)thiamine diphosphate; Arbutin; Arbutin 6-phosphate; Salicin 6-phosphate; Enzyme N6-(lipoyl)lysine; Enzyme N6-(dihydrolipoyl)lysine; [Dihydrolipoyllysine-residue acetyltransferase] S-acetyldihydrolipoyllysine

Modules complete in this genome
- Glycolysis, core module involving three-carbon compounds (M00002)
- Glycolysis (Embden-Meyerhof pathway), glucose => pyruvate (M00001)
- Pyruvate oxidation, pyruvate => acetyl-CoA (M00307)

Related pathways
- Citrate cycle (TCA cycle); Pentose phosphate pathway; Starch and sucrose metabolism; Pyruvate metabolism; Propanoate metabolism; Carbon fixation by Calvin cycle
